A KEGG organism pathway
Organism: Haliotis cracherodii (black abalone) (Eukaryotes > Animals > other Protostomes > Mollusks)
Genes are placed on KEGG's reference pathway by orthology. The organism may not use every step.
Only part of this genome's gene assignments is listed here.

Genes
139465902: heat shock 70 kDa protein cognate 4 [K03283]
139466693: heat shock protein 70 B2-like [K03283]
139443170: SNW domain-containing protein 1 [K06063]
139480266: peptidyl-prolyl isomerase E (cyclophilin E) [K09564; EC 5.2.1.8]
139471567: peptidyl-prolyl isomerase H (cyclophilin H) [K09567; EC 5.2.1.8]
139456152: pre-mRNA-processing factor 19 [K10599; EC 2.3.2.27]
139449226: small nuclear ribonucleoprotein B and B' [K11086]
139449434: small nuclear ribonucleoprotein D1 [K11087]
139455814: small nuclear ribonucleoprotein D3 [K11088]
139462109: U1 small nuclear ribonucleoprotein A [K11091]
139479903: U2 small nuclear ribonucleoprotein A' [K11092]
139462364: U1 small nuclear ribonucleoprotein 70kDa [K11093]
139467049: U1 small nuclear ribonucleoprotein C [K11095]
139443120: small nuclear ribonucleoprotein D2 [K11096]
139473896: small nuclear ribonucleoprotein E [K11097]
139445078: small nuclear ribonucleoprotein F [K11098]
139442896: U4/U6.U5 tri-snRNP-associated protein 1 [K11984]
139459577: U6 snRNA-associated Sm-like protein LSm2 [K12621]
139445825: U6 snRNA-associated Sm-like protein LSm3 [K12622]
139480386: U6 snRNA-associated Sm-like protein LSm4 [K12623]
139463580: U6 snRNA-associated Sm-like protein LSm5 [K12624]
139459057: U6 snRNA-associated Sm-like protein LSm6 [K12625]
139461186: U6 snRNA-associated Sm-like protein LSm7 [K12626]
139445294: U6 snRNA-associated Sm-like protein LSm8 [K12627]
139458831: U4/U6 small nuclear ribonucleoprotein PRP4 [K12662]
139444788: peptidyl-prolyl cis-trans isomerase-like 1 [K12733; EC 5.2.1.8]
139468268: ATP-dependent RNA helicase DDX46/PRP5 [K12811; EC 5.6.2.7]
139459529: ATP-dependent RNA helicase UAP56/SUB2 [K12812; EC 5.6.2.7]
139459810: pre-mRNA-splicing factor ATP-dependent RNA helicase DHX16 [K12813; EC 5.6.2.6]
139454590: pre-mRNA-splicing factor ATP-dependent RNA helicase DHX38/PRP16 [K12815; EC 5.6.2.6]
139473827: pre-mRNA-processing factor 17 [K12816]
139444833: pre-mRNA-splicing factor 18 [K12817]
139456348: uncharacterized protein [K12818; EC 5.6.2.6]
139452607: pre-mRNA-processing factor SLU7 [K12819]
139453428: pre-mRNA-splicing factor ATP-dependent RNA helicase DHX15/PRP43 [K12820; EC 5.6.2.6]
139473343: pre-mRNA-processing factor 40 [K12821]
139444409: RNA-binding protein 25 [K12822]
139467913: ATP-dependent RNA helicase DDX5/DBP2 [K12823; EC 5.6.2.7]
139453308: transcription elongation regulator 1 [K12824]
139447725: splicing factor 3A subunit 1 [K12825]
139462055: splicing factor 3A subunit 2 [K12826]
139473711: splicing factor 3A subunit 3 [K12827]
139465001: splicing factor 3B subunit 1 [K12828]
139442533: splicing factor 3B subunit 2 [K12829]
139454424: splicing factor 3B subunit 3 [K12830]
139471272: splicing factor 3B subunit 4 [K12831]
139468403: pre-mRNA branch site protein p14 [K12833]
139469717: PHD finger-like domain-containing protein 5A [K12834]
139464841: ATP-dependent RNA helicase DDX42 [K12835; EC 5.6.2.7]
139458340: splicing factor U2AF 35 kDa subunit [K12836]
139468098: splicing factor U2AF 65 kDa subunit [K12837]
139453122: poly(U)-binding-splicing factor PUF60 [K12838]
139470922: survival of motor neuron-related-splicing factor 30 [K12839]
139446758: splicing factor 45 [K12840]
139478343: calcium homeostasis endoplasmic reticulum protein [K12841]
139448162: U2-associated protein SR140 [K12842]
139460477: U4/U6 small nuclear ribonucleoprotein PRP3 [K12843]
139468643: U4/U6 small nuclear ribonucleoprotein PRP31 [K12844]
139469004: U4/U6 small nuclear ribonucleoprotein SNU13 [K12845]
139467896: U4/U6.U5 tri-snRNP-associated protein 2 [K12847]
139449734: U4/U6.U5 tri-snRNP component SNU23 [K12848]
139478912: pre-mRNA-splicing factor 38A [K12849]
139459557: pre-mRNA-splicing factor 38B [K12850]
139464898: 116 kDa U5 small nuclear ribonucleoprotein component [K12852]
139452118: pre-mRNA-splicing helicase BRR2 [K12854; EC 5.6.2.6]
139462002: pre-mRNA-processing factor 6 [K12855]
139456355: pre-mRNA-processing factor 8 [K12856]
139459616: Prp8 binding protein [K12857]
139463977: ATP-dependent RNA helicase DDX23/PRP28 [K12858; EC 5.6.2.7]
139467027: U5 snRNP protein, DIM1 family [K12859]
139474417: pre-mRNA-splicing factor CDC5/CEF1 [K12860]
139455586: pre-mRNA-splicing factor SPF27 [K12861]
139449567: pleiotropic regulator 1 [K12862]
139448396: beta-catenin-like protein 1 [K12864]
139445608: polyglutamine-binding protein 1 [K12865]
139459089: pre-mRNA-splicing factor SYF1 [K12867]
139473794: pre-mRNA-splicing factor SYF2 [K12868]
139442104: crooked neck [K12869]
139444905: pre-mRNA-splicing factor ISY1 [K12870]
139463530: coiled-coil domain-containing protein 12 [K12871]
139467960: pre-mRNA-splicing factor RBM22/SLT11 [K12872]
139469268: bud site selection protein 31 [K12873]
139478475: intron-binding protein aquarius [K12874]
139461173: RNA-binding protein 8A [K12876]
139478948: protein mago nashi [K12877]
139480016: THO complex subunit 1 [K12878]
139449844: THO complex subunit 2 [K12879]
139452346: THO complex subunit 3 [K12880]
139469753: THO complex subunit 4 [K12881]
139451687: nuclear cap-binding protein subunit 1 [K12882]
139478941: nuclear cap-binding protein subunit 2 [K12883]
139447425: heterogeneous nuclear ribonucleoprotein G [K12885]
139446082: heterogeneous nuclear ribonucleoprotein K [K12886]
139456282: serine/arginine-rich splicing factor 1 [K12890]
139468206: serine/arginine-rich splicing factor 2/8 [K12891]
139442009: serine/arginine-rich splicing factor 5-like isoform X1 [K12893]
139442010: serine/arginine-rich splicing factor 4-like [K12893]
139442358: serine/arginine-rich splicing factor 6-like [K12893]
139462539: serine/arginine-rich splicing factor 7-like isoform X1 [K12896]
139464960: transformer-2 protein [K12897]
139442889: ATP-dependent RNA helicase [K13025; EC 5.6.2.7]
139468543: splicing factor 1 [K13095]
139456265: RNA-binding protein FUS [K13098]
139479719: G patch domain and KOW motifs-containing protein [K13101]
139457710: pre-mRNA-splicing factor CWC26 [K13106]
139448656: RNA-binding motif protein, X-linked 2 [K13107]
139474460: smad nuclear-interacting protein 1 [K13108]
139455888: THO complex subunit 5 [K13174]
139455450: THO complex subunit 6 [K13175]
139445605: THO complex subunit 7 [K13176]
139441468: U2 spliceosomal RNA [K14277]
139441489: U2 spliceosomal RNA [K14277]
139441528: U2 spliceosomal RNA [K14277]
139441532: U2 spliceosomal RNA [K14277]
139444436: U2 spliceosomal RNA [K14277]
139459952: U2 spliceosomal RNA [K14277]
139459961: U2 spliceosomal RNA [K14277]
139459981: U2 spliceosomal RNA [K14277]
139460004: U2 spliceosomal RNA [K14277]
139460015: U2 spliceosomal RNA [K14277]
139460019: U2 spliceosomal RNA [K14277]
139460021: U2 spliceosomal RNA [K14277]
139460031: U2 spliceosomal RNA [K14277]
139460032: U2 spliceosomal RNA [K14277]
139465193: U2 spliceosomal RNA [K14277]
139454598: U5 spliceosomal RNA [K14279]
139454602: U5 spliceosomal RNA [K14279]
139466126: U5 spliceosomal RNA [K14279]
139466127: U5 spliceosomal RNA [K14279]
139466128: U5 spliceosomal RNA [K14279]
139466129: U5 spliceosomal RNA [K14279]
139466130: U5 spliceosomal RNA [K14279]
139466131: U5 spliceosomal RNA [K14279]
139466132: U5 spliceosomal RNA [K14279]
139466134: U5 spliceosomal RNA [K14279]
139466135: U5 spliceosomal RNA [K14279]
139466136: U5 spliceosomal RNA [K14279]
139466137: U5 spliceosomal RNA [K14279]
139466138: U5 spliceosomal RNA [K14279]
139466139: U5 spliceosomal RNA [K14279]
139466140: U5 spliceosomal RNA [K14279]
139466141: U5 spliceosomal RNA [K14279]
139466142: U5 spliceosomal RNA [K14279]
139466143: U5 spliceosomal RNA [K14279]
139466144: U5 spliceosomal RNA [K14279]
139466145: U5 spliceosomal RNA [K14279]
139466146: U5 spliceosomal RNA [K14279]
139466147: U5 spliceosomal RNA [K14279]
139466148: U5 spliceosomal RNA [K14279]
139466150: U5 spliceosomal RNA [K14279]
139466151: U5 spliceosomal RNA [K14279]
139466152: U5 spliceosomal RNA [K14279]
139466153: U5 spliceosomal RNA [K14279]
139466154: U5 spliceosomal RNA [K14279]
139466155: U5 spliceosomal RNA [K14279]
139466156: U5 spliceosomal RNA [K14279]
139466157: U5 spliceosomal RNA [K14279]
139466158: U5 spliceosomal RNA [K14279]
139466159: U5 spliceosomal RNA [K14279]
139466161: U5 spliceosomal RNA [K14279]
139466162: U5 spliceosomal RNA [K14279]
139466163: U5 spliceosomal RNA [K14279]
139466164: U5 spliceosomal RNA [K14279]
139466165: U5 spliceosomal RNA [K14279]
139466167: U5 spliceosomal RNA [K14279]
139466168: U5 spliceosomal RNA [K14279]
139466169: U5 spliceosomal RNA [K14279]
139466170: U5 spliceosomal RNA [K14279]
139466171: U5 spliceosomal RNA [K14279]
139466172: U5 spliceosomal RNA [K14279]
139466173: U5 spliceosomal RNA [K14279]
139466174: U5 spliceosomal RNA [K14279]
139466175: U5 spliceosomal RNA [K14279]
139466176: U5 spliceosomal RNA [K14279]
139466177: U5 spliceosomal RNA [K14279]
139466178: U5 spliceosomal RNA [K14279]
139466179: U5 spliceosomal RNA [K14279]
139466180: U5 spliceosomal RNA [K14279]
139466181: U5 spliceosomal RNA [K14279]
139466183: U5 spliceosomal RNA [K14279]
139466184: U5 spliceosomal RNA [K14279]
139466185: U5 spliceosomal RNA [K14279]
139466186: U5 spliceosomal RNA [K14279]
139466187: U5 spliceosomal RNA [K14279]
139466188: U5 spliceosomal RNA [K14279]
139466189: U5 spliceosomal RNA [K14279]
139466190: U5 spliceosomal RNA [K14279]
139466191: U5 spliceosomal RNA [K14279]
139466192: U5 spliceosomal RNA [K14279]
139466193: U5 spliceosomal RNA [K14279]
139466194: U5 spliceosomal RNA [K14279]
139466195: U5 spliceosomal RNA [K14279]
139466196: U5 spliceosomal RNA [K14279]
139466197: U5 spliceosomal RNA [K14279]
139466199: U5 spliceosomal RNA [K14279]
139466200: U5 spliceosomal RNA [K14279]
139466201: U5 spliceosomal RNA [K14279]
139466202: U5 spliceosomal RNA [K14279]
139466203: U5 spliceosomal RNA [K14279]
139466204: U5 spliceosomal RNA [K14279]
139466205: U5 spliceosomal RNA [K14279]
139466206: U5 spliceosomal RNA [K14279]
139466207: U5 spliceosomal RNA [K14279]
139466208: U5 spliceosomal RNA [K14279]
139466209: U5 spliceosomal RNA [K14279]
139466210: U5 spliceosomal RNA [K14279]
139466211: U5 spliceosomal RNA [K14279]
139466212: U5 spliceosomal RNA [K14279]
139466213: U5 spliceosomal RNA [K14279]
139466215: U5 spliceosomal RNA [K14279]
139466216: U5 spliceosomal RNA [K14279]
139466217: U5 spliceosomal RNA [K14279]
139466218: U5 spliceosomal RNA [K14279]
139466219: U5 spliceosomal RNA [K14279]
139466220: U5 spliceosomal RNA [K14279]
139466221: U5 spliceosomal RNA [K14279]
139466222: U5 spliceosomal RNA [K14279]
139466223: U5 spliceosomal RNA [K14279]
139466224: U5 spliceosomal RNA [K14279]
139466225: U5 spliceosomal RNA [K14279]
139466226: U5 spliceosomal RNA [K14279]
139466227: U5 spliceosomal RNA [K14279]
139466228: U5 spliceosomal RNA [K14279]
139466229: U5 spliceosomal RNA [K14279]
139466231: U5 spliceosomal RNA [K14279]
139466232: U5 spliceosomal RNA [K14279]
139466233: U5 spliceosomal RNA [K14279]
139466234: U5 spliceosomal RNA [K14279]
139466235: U5 spliceosomal RNA [K14279]
139466236: U5 spliceosomal RNA [K14279]
139466237: U5 spliceosomal RNA [K14279]
139466238: U5 spliceosomal RNA [K14279]
139466239: U5 spliceosomal RNA [K14279]
139466240: U5 spliceosomal RNA [K14279]
139466241: U5 spliceosomal RNA [K14279]
139466242: U5 spliceosomal RNA [K14279]
139466243: U5 spliceosomal RNA [K14279]
139466245: U5 spliceosomal RNA [K14279]
139466247: U5 spliceosomal RNA [K14279]
139466248: U5 spliceosomal RNA [K14279]
139466249: U5 spliceosomal RNA [K14279]
139466250: U5 spliceosomal RNA [K14279]
139466251: U5 spliceosomal RNA [K14279]
139466252: U5 spliceosomal RNA [K14279]
139466253: U5 spliceosomal RNA [K14279]
139466254: U5 spliceosomal RNA [K14279]
139466255: U5 spliceosomal RNA [K14279]
139466256: U5 spliceosomal RNA [K14279]
139466257: U5 spliceosomal RNA [K14279]
139466258: U5 spliceosomal RNA [K14279]
139466259: U5 spliceosomal RNA [K14279]
139466260: U5 spliceosomal RNA [K14279]
139466261: U5 spliceosomal RNA [K14279]
139466263: U5 spliceosomal RNA [K14279]
139466264: U5 spliceosomal RNA [K14279]
139466265: U5 spliceosomal RNA [K14279]
139466266: U5 spliceosomal RNA [K14279]
139466267: U5 spliceosomal RNA [K14279]
139466268: U5 spliceosomal RNA [K14279]
139466269: U5 spliceosomal RNA [K14279]
139466270: U5 spliceosomal RNA [K14279]
139466271: U5 spliceosomal RNA [K14279]
139466272: U5 spliceosomal RNA [K14279]
139466273: U5 spliceosomal RNA [K14279]
139466274: U5 spliceosomal RNA [K14279]
139466275: U5 spliceosomal RNA [K14279]
139466276: U5 spliceosomal RNA [K14279]
139466277: U5 spliceosomal RNA [K14279]
139466278: U5 spliceosomal RNA [K14279]
139466279: U5 spliceosomal RNA [K14279]
139466280: U5 spliceosomal RNA [K14279]
139466281: U5 spliceosomal RNA [K14279]
139466282: U5 spliceosomal RNA [K14279]
139466283: U5 spliceosomal RNA [K14279]
139466284: U5 spliceosomal RNA [K14279]
139466285: U5 spliceosomal RNA [K14279]
139466286: U5 spliceosomal RNA [K14279]
139466287: U5 spliceosomal RNA [K14279]
139466289: U5 spliceosomal RNA [K14279]
139466290: U5 spliceosomal RNA [K14279]
139466291: U5 spliceosomal RNA [K14279]
139466292: U5 spliceosomal RNA [K14279]
139466293: U5 spliceosomal RNA [K14279]
139466294: U5 spliceosomal RNA [K14279]
139466295: U5 spliceosomal RNA [K14279]
139466296: U5 spliceosomal RNA [K14279]
139466297: U5 spliceosomal RNA [K14279]
139466298: U5 spliceosomal RNA [K14279]
139466299: U5 spliceosomal RNA [K14279]
139466300: U5 spliceosomal RNA [K14279]
139466301: U5 spliceosomal RNA [K14279]
139466302: U5 spliceosomal RNA [K14279]
139466303: U5 spliceosomal RNA [K14279]
139466305: U5 spliceosomal RNA [K14279]
139466306: U5 spliceosomal RNA [K14279]
139466307: U5 spliceosomal RNA [K14279]
139466308: U5 spliceosomal RNA [K14279]
139466309: U5 spliceosomal RNA [K14279]
139466310: U5 spliceosomal RNA [K14279]
139466311: U5 spliceosomal RNA [K14279]
139466312: U5 spliceosomal RNA [K14279]
139466313: U5 spliceosomal RNA [K14279]
139466314: U5 spliceosomal RNA [K14279]
139466315: U5 spliceosomal RNA [K14279]
139466316: U5 spliceosomal RNA [K14279]
139466317: U5 spliceosomal RNA [K14279]
139466318: U5 spliceosomal RNA [K14279]
139466319: U5 spliceosomal RNA [K14279]
139466321: U5 spliceosomal RNA [K14279]
139466322: U5 spliceosomal RNA [K14279]
139466323: U5 spliceosomal RNA [K14279]
139466324: U5 spliceosomal RNA [K14279]
139466325: U5 spliceosomal RNA [K14279]
139466326: U5 spliceosomal RNA [K14279]
139466327: U5 spliceosomal RNA [K14279]
139466328: U5 spliceosomal RNA [K14279]
139466329: U5 spliceosomal RNA [K14279]
139466330: U5 spliceosomal RNA [K14279]
139466331: U5 spliceosomal RNA [K14279]
139466332: U5 spliceosomal RNA [K14279]
139466333: U5 spliceosomal RNA [K14279]
139466334: U5 spliceosomal RNA [K14279]
139466335: U5 spliceosomal RNA [K14279]
139466336: U5 spliceosomal RNA [K14279]
139466337: U5 spliceosomal RNA [K14279]
139466338: U5 spliceosomal RNA [K14279]
139466339: U5 spliceosomal RNA [K14279]
139466340: U5 spliceosomal RNA [K14279]
139466342: U5 spliceosomal RNA [K14279]
139466343: U5 spliceosomal RNA [K14279]
139466344: U5 spliceosomal RNA [K14279]
139466345: U5 spliceosomal RNA [K14279]
139466346: U5 spliceosomal RNA [K14279]
139466347: U5 spliceosomal RNA [K14279]
139466348: U5 spliceosomal RNA [K14279]
139466349: U5 spliceosomal RNA [K14279]
139466350: U5 spliceosomal RNA [K14279]
139466351: U5 spliceosomal RNA [K14279]
139466352: U5 spliceosomal RNA [K14279]
139466353: U5 spliceosomal RNA [K14279]
139466354: U5 spliceosomal RNA [K14279]
139466355: U5 spliceosomal RNA [K14279]
139466356: U5 spliceosomal RNA [K14279]
139466358: U5 spliceosomal RNA [K14279]
139466359: U5 spliceosomal RNA [K14279]
139466360: U5 spliceosomal RNA [K14279]
139466361: U5 spliceosomal RNA [K14279]
139466363: U5 spliceosomal RNA [K14279]
139466364: U5 spliceosomal RNA [K14279]
139466365: U5 spliceosomal RNA [K14279]
139466366: U5 spliceosomal RNA [K14279]
139466367: U5 spliceosomal RNA [K14279]
139466368: U5 spliceosomal RNA [K14279]
139466369: U5 spliceosomal RNA [K14279]
139466370: U5 spliceosomal RNA [K14279]
139466371: U5 spliceosomal RNA [K14279]
139466372: U5 spliceosomal RNA [K14279]
139466374: U5 spliceosomal RNA [K14279]
139466375: U5 spliceosomal RNA [K14279]
139466376: U5 spliceosomal RNA [K14279]
139466377: U5 spliceosomal RNA [K14279]
139466378: U5 spliceosomal RNA [K14279]
139466379: U5 spliceosomal RNA [K14279]
139466380: U5 spliceosomal RNA [K14279]
139466381: U5 spliceosomal RNA [K14279]
139466382: U5 spliceosomal RNA [K14279]
139466383: U5 spliceosomal RNA [K14279]
139466384: U5 spliceosomal RNA [K14279]
139466385: U5 spliceosomal RNA [K14279]
139466386: U5 spliceosomal RNA [K14279]
139466387: U5 spliceosomal RNA [K14279]
139466388: U5 spliceosomal RNA [K14279]
139466390: U5 spliceosomal RNA [K14279]
139466391: U5 spliceosomal RNA [K14279]
139466392: U5 spliceosomal RNA [K14279]
139466393: U5 spliceosomal RNA [K14279]
139466394: U5 spliceosomal RNA [K14279]
139466395: U5 spliceosomal RNA [K14279]
139466396: U5 spliceosomal RNA [K14279]
139466397: U5 spliceosomal RNA [K14279]
139466398: U5 spliceosomal RNA [K14279]
139466399: U5 spliceosomal RNA [K14279]
139466400: U5 spliceosomal RNA [K14279]
139466401: U5 spliceosomal RNA [K14279]
139466402: U5 spliceosomal RNA [K14279]
139466403: U5 spliceosomal RNA [K14279]
139466404: U5 spliceosomal RNA [K14279]
139466405: U5 spliceosomal RNA [K14279]
139466406: U5 spliceosomal RNA [K14279]
139466407: U5 spliceosomal RNA [K14279]
139466408: U5 spliceosomal RNA [K14279]
139466409: U5 spliceosomal RNA [K14279]
139466410: U5 spliceosomal RNA [K14279]
139466411: U5 spliceosomal RNA [K14279]
139466412: U5 spliceosomal RNA [K14279]
139466413: U5 spliceosomal RNA [K14279]
139466414: U5 spliceosomal RNA [K14279]
139466415: U5 spliceosomal RNA [K14279]
139466416: U5 spliceosomal RNA [K14279]
139466417: U5 spliceosomal RNA [K14279]
139466418: U5 spliceosomal RNA [K14279]
139466419: U5 spliceosomal RNA [K14279]
139466420: U5 spliceosomal RNA [K14279]
139466421: U5 spliceosomal RNA [K14279]
139466422: U5 spliceosomal RNA [K14279]
139466423: U5 spliceosomal RNA [K14279]
139466424: U5 spliceosomal RNA [K14279]
139466426: U5 spliceosomal RNA [K14279]
139466427: U5 spliceosomal RNA [K14279]
139466428: U5 spliceosomal RNA [K14279]
139466429: U5 spliceosomal RNA [K14279]
139466430: U5 spliceosomal RNA [K14279]
139466431: U5 spliceosomal RNA [K14279]
139466432: U5 spliceosomal RNA [K14279]
139466433: U5 spliceosomal RNA [K14279]
139466434: U5 spliceosomal RNA [K14279]
139466435: U5 spliceosomal RNA [K14279]
139466436: U5 spliceosomal RNA [K14279]
139466437: U5 spliceosomal RNA [K14279]
139466438: U5 spliceosomal RNA [K14279]
139466439: U5 spliceosomal RNA [K14279]
139466440: U5 spliceosomal RNA [K14279]
139466442: U5 spliceosomal RNA [K14279]
139466443: U5 spliceosomal RNA [K14279]
139466444: U5 spliceosomal RNA [K14279]
139466445: U5 spliceosomal RNA [K14279]
139466446: U5 spliceosomal RNA [K14279]
139466447: U5 spliceosomal RNA [K14279]
139466448: U5 spliceosomal RNA [K14279]
139466449: U5 spliceosomal RNA [K14279]
139466450: U5 spliceosomal RNA [K14279]
139466451: U5 spliceosomal RNA [K14279]
139466452: U5 spliceosomal RNA [K14279]
139466453: U5 spliceosomal RNA [K14279]
139466454: U5 spliceosomal RNA [K14279]
139466455: U5 spliceosomal RNA [K14279]
139466456: U5 spliceosomal RNA [K14279]
139466458: U5 spliceosomal RNA [K14279]
139466459: U5 spliceosomal RNA [K14279]
139466460: U5 spliceosomal RNA [K14279]
139466461: U5 spliceosomal RNA [K14279]
139466462: U5 spliceosomal RNA [K14279]
139466463: U5 spliceosomal RNA [K14279]
139466464: U5 spliceosomal RNA [K14279]
139466465: U5 spliceosomal RNA [K14279]
139466466: U5 spliceosomal RNA [K14279]
139466467: U5 spliceosomal RNA [K14279]
139466468: U5 spliceosomal RNA [K14279]
139466469: U5 spliceosomal RNA [K14279]
139466470: U5 spliceosomal RNA [K14279]
139466471: U5 spliceosomal RNA [K14279]
139466472: U5 spliceosomal RNA [K14279]
139466474: U5 spliceosomal RNA [K14279]
139466475: U5 spliceosomal RNA [K14279]
139466476: U5 spliceosomal RNA [K14279]
139466477: U5 spliceosomal RNA [K14279]
139466478: U5 spliceosomal RNA [K14279]
139466481: U5 spliceosomal RNA [K14279]
139466482: U5 spliceosomal RNA [K14279]
139466483: U5 spliceosomal RNA [K14279]
139466484: U5 spliceosomal RNA [K14279]
139466486: U5 spliceosomal RNA [K14279]
139466487: U5 spliceosomal RNA [K14279]
139466488: U5 spliceosomal RNA [K14279]
139466489: U5 spliceosomal RNA [K14279]
139466490: U5 spliceosomal RNA [K14279]
139466491: U5 spliceosomal RNA [K14279]
139466492: U5 spliceosomal RNA [K14279]
139466493: U5 spliceosomal RNA [K14279]
139466494: U5 spliceosomal RNA [K14279]
139466495: U5 spliceosomal RNA [K14279]
139466497: U5 spliceosomal RNA [K14279]
139466498: U5 spliceosomal RNA [K14279]
139466499: U5 spliceosomal RNA [K14279]
139466500: U5 spliceosomal RNA [K14279]
139466501: U5 spliceosomal RNA [K14279]
139466502: U5 spliceosomal RNA [K14279]
139466503: U5 spliceosomal RNA [K14279]
139466504: U5 spliceosomal RNA [K14279]
139466505: U5 spliceosomal RNA [K14279]
139466506: U5 spliceosomal RNA [K14279]
139466507: U5 spliceosomal RNA [K14279]
139466508: U5 spliceosomal RNA [K14279]
139466509: U5 spliceosomal RNA [K14279]
139466510: U5 spliceosomal RNA [K14279]
139466511: U5 spliceosomal RNA [K14279]
139466513: U5 spliceosomal RNA [K14279]
139466514: U5 spliceosomal RNA [K14279]
139466515: U5 spliceosomal RNA [K14279]
139466516: U5 spliceosomal RNA [K14279]
139466517: U5 spliceosomal RNA [K14279]
139466518: U5 spliceosomal RNA [K14279]
139466519: U5 spliceosomal RNA [K14279]
139466520: U5 spliceosomal RNA [K14279]
139466521: U5 spliceosomal RNA [K14279]
139466522: U5 spliceosomal RNA [K14279]
139466523: U5 spliceosomal RNA [K14279]
139466524: U5 spliceosomal RNA [K14279]
139466525: U5 spliceosomal RNA [K14279]
139466526: U5 spliceosomal RNA [K14279]
139466527: U5 spliceosomal RNA [K14279]
139466529: U5 spliceosomal RNA [K14279]
139466530: U5 spliceosomal RNA [K14279]
139466531: U5 spliceosomal RNA [K14279]
139466532: U5 spliceosomal RNA [K14279]
139466533: U5 spliceosomal RNA [K14279]
139466534: U5 spliceosomal RNA [K14279]
139466535: U5 spliceosomal RNA [K14279]
139466536: U5 spliceosomal RNA [K14279]
139466537: U5 spliceosomal RNA [K14279]
139466538: U5 spliceosomal RNA [K14279]
139466540: U5 spliceosomal RNA [K14279]
139466541: U5 spliceosomal RNA [K14279]
139466542: U5 spliceosomal RNA [K14279]
139466543: U5 spliceosomal RNA [K14279]
139466544: U5 spliceosomal RNA [K14279]
139466545: U5 spliceosomal RNA [K14279]
139466546: U5 spliceosomal RNA [K14279]
139466547: U5 spliceosomal RNA [K14279]
139466548: U5 spliceosomal RNA [K14279]
139466549: U5 spliceosomal RNA [K14279]
139466550: U5 spliceosomal RNA [K14279]
139466551: U5 spliceosomal RNA [K14279]
139466552: U5 spliceosomal RNA [K14279]
139466553: U5 spliceosomal RNA [K14279]
139466554: U5 spliceosomal RNA [K14279]
139466556: U5 spliceosomal RNA [K14279]
139466557: U5 spliceosomal RNA [K14279]
139466558: U5 spliceosomal RNA [K14279]
139466569: U5 spliceosomal RNA [K14279]
139466574: U5 spliceosomal RNA [K14279]
139466575: U5 spliceosomal RNA [K14279]
139466576: U5 spliceosomal RNA [K14279]
139466577: U5 spliceosomal RNA [K14279]
139466578: U5 spliceosomal RNA [K14279]
139466579: U5 spliceosomal RNA [K14279]
139466580: U5 spliceosomal RNA [K14279]
139466581: U5 spliceosomal RNA [K14279]
139463743: pre-mRNA-splicing factor CWC25 [K28450]
139473799: splicing factor YJU2 [K28527]

Name of this pathway: Spliceosome - Haliotis cracherodii (black abalone)
KEGG pathway hcra03040
Class: Genetic Information Processing > Transcription
